Organism: Aptenodytes forsteri. Proteins placed by automatic annotation (unreviewed entries).

Sub-pathway: L-asparagine from L-aspartate (L-Gln route)
Step 1 of 1: asparagine synthase (glutamine-hydrolyzing) (EC 6.3.5.4). Genes: AS27_12185 (A0A087RFR6)
  L-aspartate + L-glutamine + ATP + H2O = L-asparagine + L-glutamate + AMP + diphosphate + H(+) [RHEA:12228]

Pathway: L-asparagine biosynthesis (amino-acid biosynthesis) in Aptenodytes forsteri.
